Clusters of the STRING functional association network
Organism: Laodelphax striatellus
Each line gives the genes, then the name.

A0A482WEN6 (CAP-Gly domain-containing protein); A0A482WFR9 (Uncharacterized protein); A0A482WI54 (Uncharacterized protein); A0A482WJI4 (F-actin-capping protein subunit alpha); A0A482WLY4 (Uncharacterized protein); A0A482WRQ3 (Uncharacterized protein); A0A482WSM7 (Uncharacterized protein); A0A482WU92 (Uncharacterized protein); A0A482WUV3 (Uncharacterized protein); A0A482WV31 (Uncharacterized protein); A0A482WW15 (Uncharacterized protein); A0A482X052 (Uncharacterized protein); A0A482X0K2 (CARMIL_C domain-containing protein); A0A482X494 (Uncharacterized protein); A0A482X623 (Uncharacterized protein); A0A482X6I9 (F-actin-capping protein subunit beta); A0A482XAP7 (DRBM domain-containing protein); A0A482XBJ4 (F-actin-capping protein subunit alpha); A0A482XFC6 (Uncharacterized protein); A0A482XG02 (Uncharacterized protein); A0A482XG68 (Uncharacterized protein); A0A482XNX5 (Uncharacterized protein); A0A482XP81 (FAM193_C domain-containing protein); A0A482XUW9 (Uncharacterized protein) -> Mixed, incl. Dynactin complex, and Dynein heavy chain, AAA 5 extension domain
A0A482WEN6 (CAP-Gly domain-containing protein); A0A482WI54 (Uncharacterized protein); A0A482WJI4 (F-actin-capping protein subunit alpha); A0A482WRQ3 (Uncharacterized protein); A0A482WSM7 (Uncharacterized protein); A0A482WU92 (Uncharacterized protein); A0A482WUV3 (Uncharacterized protein); A0A482WV31 (Uncharacterized protein); A0A482WW15 (Uncharacterized protein); A0A482X052 (Uncharacterized protein); A0A482X0K2 (CARMIL_C domain-containing protein); A0A482X494 (Uncharacterized protein); A0A482X623 (Uncharacterized protein); A0A482X6I9 (F-actin-capping protein subunit beta); A0A482XBJ4 (F-actin-capping protein subunit alpha); A0A482XG68 (Uncharacterized protein); A0A482XNX5 (Uncharacterized protein); A0A482XP81 (FAM193_C domain-containing protein) -> Mixed, incl. Dynactin complex, and F-actin capping protein alpha subunit
A0A482WEN6 (CAP-Gly domain-containing protein); A0A482WJI4 (F-actin-capping protein subunit alpha); A0A482WRQ3 (Uncharacterized protein); A0A482WSM7 (Uncharacterized protein); A0A482WU92 (Uncharacterized protein); A0A482WUV3 (Uncharacterized protein); A0A482WV31 (Uncharacterized protein); A0A482WW15 (Uncharacterized protein); A0A482X052 (Uncharacterized protein); A0A482X623 (Uncharacterized protein); A0A482XNX5 (Uncharacterized protein) -> Dynactin complex, and Actin/actin-like conserved site
A0A482WEN6 (CAP-Gly domain-containing protein); A0A482WRQ3 (Uncharacterized protein); A0A482WSM7 (Uncharacterized protein); A0A482WU92 (Uncharacterized protein); A0A482WV31 (Uncharacterized protein); A0A482X052 (Uncharacterized protein) -> Dynactin complex
A0A482WFR2 (Uncharacterized protein); A0A482WFV1 (Uncharacterized protein); A0A482WFZ1 (Uncharacterized protein); A0A482WLK9 (ANK_REP_REGION domain-containing protein); A0A482WM22 (Uncharacterized protein); A0A482WM48 (Uncharacterized protein); A0A482WQJ3 (Uncharacterized protein); A0A482WR75 (Uncharacterized protein); A0A482WSN6 (Uncharacterized protein); A0A482WUI7 (Uncharacterized protein); A0A482WWE8 (G_PROTEIN_RECEP_F1_2 domain-containing protein); A0A482WWP8 (Uncharacterized protein); A0A482WZC7 (Uncharacterized protein); A0A482WZM7 (Ig-like domain-containing protein); A0A482X4X6 (SH2 domain-containing protein); A0A482X5P4 (Uncharacterized protein); A0A482X5W0 (Protein kinase domain-containing protein); A0A482X5Z6 (Uncharacterized protein); A0A482XA58 (Uncharacterized protein); A0A482XAL9 (Uncharacterized protein); A0A482XAP9 (Uncharacterized protein); A0A482XDD1 (Protein kinase domain-containing protein); A0A482XDT1 (Uncharacterized protein); A0A482XEG6 (Pkinase_Tyr domain-containing protein); A0A482XF72 (Protein kinase domain-containing protein); A0A482XFN4 (Uncharacterized protein); A0A482XIM3 (Ig-like domain-containing protein); A0A482XJH6 (Pkinase_Tyr domain-containing protein); A0A482XKE3 (Ig-like domain-containing protein); A0A482XLL4 (Uncharacterized protein); A0A482XLS6 (Fibronectin type-III domain-containing protein); A0A482XQD5 (Uncharacterized protein); A0A482XSQ4 (Pkinase_Tyr domain-containing protein) -> Mixed, incl. Non-membrane spanning protein tyrosine kinase activity, and Cytoskeletal motor activator activity
A0A482WKF6 (WD_REPEATS_REGION domain-containing protein); A0A482WL60 (Uncharacterized protein); A0A482WZP0 (CS domain-containing protein); A0A482XG43 (SGNH_hydro domain-containing protein); A0A482XKN8 (Rab-GAP TBC domain-containing protein); A0A482XL04 (CS domain-containing protein); A0A482XM28 (NUDE_C domain-containing protein); A0A482XMP7 (Phospholipase A(2)); A0A482XPP0 (CS domain-containing protein); A0A482XQI3 (NUDE_C domain-containing protein); A0A482XRQ0 (Uncharacterized protein) -> Mixed, incl. NudC family, and NUDE family
A0A482WKF6 (WD_REPEATS_REGION domain-containing protein); A0A482XKN8 (Rab-GAP TBC domain-containing protein); A0A482XL04 (CS domain-containing protein); A0A482XM28 (NUDE_C domain-containing protein); A0A482XPP0 (CS domain-containing protein); A0A482XQI3 (NUDE_C domain-containing protein) -> NUDE family, and NudC N-terminal domain
A0A482WFR2 (Uncharacterized protein); A0A482WFV1 (Uncharacterized protein); A0A482WFZ1 (Uncharacterized protein); A0A482WLK9 (ANK_REP_REGION domain-containing protein); A0A482WM48 (Uncharacterized protein); A0A482WQJ3 (Uncharacterized protein); A0A482WR75 (Uncharacterized protein); A0A482WSN6 (Uncharacterized protein); A0A482WWE8 (G_PROTEIN_RECEP_F1_2 domain-containing protein); A0A482WWP8 (Uncharacterized protein); A0A482WZM7 (Ig-like domain-containing protein); A0A482X4X6 (SH2 domain-containing protein); A0A482X5P4 (Uncharacterized protein); A0A482X5W0 (Protein kinase domain-containing protein); A0A482X5Z6 (Uncharacterized protein); A0A482XA58 (Uncharacterized protein); A0A482XAL9 (Uncharacterized protein); A0A482XAP9 (Uncharacterized protein); A0A482XDD1 (Protein kinase domain-containing protein); A0A482XDT1 (Uncharacterized protein); A0A482XEG6 (Pkinase_Tyr domain-containing protein); A0A482XF72 (Protein kinase domain-containing protein); A0A482XIM3 (Ig-like domain-containing protein); A0A482XKE3 (Ig-like domain-containing protein); A0A482XLL4 (Uncharacterized protein); A0A482XLS6 (Fibronectin type-III domain-containing protein); A0A482XQD5 (Uncharacterized protein); A0A482XSQ4 (Pkinase_Tyr domain-containing protein) -> Mixed, incl. Cytoskeletal motor activator activity, and Intracellular distribution of mitochondria
A0A482WSK6 (Uncharacterized protein); A0A482WT04 (Uncharacterized protein); A0A482WVQ3 (Uncharacterized protein); A0A482X362 (Uncharacterized protein); A0A482X628 (CAP-Gly domain-containing protein); inx (Innexin); A0A482X8Z4 (Uncharacterized protein); inx-2 (Innexin); inx-3 (Innexin); A0A482XAA5 (Uncharacterized protein); A0A482XEB0 (CAP-Gly domain-containing protein); A0A482XGJ8 (Uncharacterized protein); A0A482XT51 (RING-type domain-containing protein) -> Mixed, incl. CAP Gly-rich domain, and Innexin
A0A482WSK6 (Uncharacterized protein); A0A482WVQ3 (Uncharacterized protein); A0A482X8Z4 (Uncharacterized protein); A0A482XEB0 (CAP-Gly domain-containing protein); A0A482XT51 (RING-type domain-containing protein) -> CAP Gly-rich domain, and Microtubule plus end polymerase
A0A482WFR2 (Uncharacterized protein); A0A482WFV1 (Uncharacterized protein); A0A482WFZ1 (Uncharacterized protein); A0A482WLK9 (ANK_REP_REGION domain-containing protein); A0A482WM48 (Uncharacterized protein); A0A482WQJ3 (Uncharacterized protein); A0A482WR75 (Uncharacterized protein); A0A482WSN6 (Uncharacterized protein); A0A482WWE8 (G_PROTEIN_RECEP_F1_2 domain-containing protein); A0A482WWP8 (Uncharacterized protein); A0A482WZM7 (Ig-like domain-containing protein); A0A482X5W0 (Protein kinase domain-containing protein); A0A482X5Z6 (Uncharacterized protein); A0A482XA58 (Uncharacterized protein); A0A482XAL9 (Uncharacterized protein); A0A482XAP9 (Uncharacterized protein); A0A482XDD1 (Protein kinase domain-containing protein); A0A482XDT1 (Uncharacterized protein); A0A482XF72 (Protein kinase domain-containing protein); A0A482XIM3 (Ig-like domain-containing protein); A0A482XKE3 (Ig-like domain-containing protein); A0A482XLS6 (Fibronectin type-III domain-containing protein); A0A482XQD5 (Uncharacterized protein) -> Mixed, incl. Cytoskeletal motor activator activity, and Intracellular distribution of mitochondria
A0A482WGR8 (NYD-SP28 domain-containing protein); A0A482WIN6 (Calponin-homology (CH) domain-containing protein); A0A482WK63 (Uncharacterized protein); A0A482WKU8 (Uncharacterized protein); A0A482WKU9 (Uncharacterized protein); A0A482WLS4 (Uncharacterized protein); A0A482WPH9 (PIH1_CS domain-containing protein); A0A482WPL0 (Uncharacterized protein); A0A482WQ24 (Uncharacterized protein); A0A482WQR7 (Uncharacterized protein); A0A482WR74 (Uncharacterized protein); A0A482WWH1 (Uncharacterized protein); A0A482WWZ1 (DUF4821 domain-containing protein); A0A482WYF8 (Uncharacterized protein); A0A482X0T1 (Uncharacterized protein); A0A482X177 (LRRcap domain-containing protein); A0A482X1J6 (Uncharacterized protein); A0A482X3K6 (Uncharacterized protein); A0A482X417 (Uncharacterized protein); A0A482X4W8 (Uncharacterized protein); A0A482X6X9 (Calponin-homology (CH) domain-containing protein); A0A482X7L2 (MYND-type domain-containing protein); A0A482X7Y8 (Dynein assembly factor 1, axonemal homolog); A0A482XCY0 (Uncharacterized protein); A0A482XH99 (Uncharacterized protein); A0A482XI41 (Uncharacterized protein); A0A482XJK4 (Uncharacterized protein); A0A482XNA8 (Uncharacterized protein); A0A482XPX0 (Uncharacterized protein); A0A482XPY1 (Uncharacterized protein); A0A482XRA6 (Uncharacterized protein); A0A482XRB3 (Uncharacterized protein) -> Mixed, incl. Axonemal dynein complex assembly, and CH-like domain in sperm protein
A0A482WGR8 (NYD-SP28 domain-containing protein); A0A482WK63 (Uncharacterized protein); A0A482WKU8 (Uncharacterized protein); A0A482WLS4 (Uncharacterized protein); A0A482WQ24 (Uncharacterized protein); A0A482WQR7 (Uncharacterized protein); A0A482WR74 (Uncharacterized protein); A0A482WWH1 (Uncharacterized protein); A0A482WYF8 (Uncharacterized protein); A0A482X0T1 (Uncharacterized protein); A0A482X177 (LRRcap domain-containing protein); A0A482X1J6 (Uncharacterized protein); A0A482X3K6 (Uncharacterized protein); A0A482X417 (Uncharacterized protein); A0A482X4W8 (Uncharacterized protein); A0A482X7L2 (MYND-type domain-containing protein); A0A482X7Y8 (Dynein assembly factor 1, axonemal homolog); A0A482XCY0 (Uncharacterized protein); A0A482XH99 (Uncharacterized protein); A0A482XPX0 (Uncharacterized protein); A0A482XPY1 (Uncharacterized protein); A0A482XRB3 (Uncharacterized protein) -> Axonemal dynein complex assembly, and Dynein regulatory complex subunit 7
A0A482WGR8 (NYD-SP28 domain-containing protein); A0A482WLS4 (Uncharacterized protein); A0A482WQR7 (Uncharacterized protein); A0A482WR74 (Uncharacterized protein); A0A482WWH1 (Uncharacterized protein); A0A482WYF8 (Uncharacterized protein); A0A482X0T1 (Uncharacterized protein); A0A482X177 (LRRcap domain-containing protein); A0A482X1J6 (Uncharacterized protein); A0A482X3K6 (Uncharacterized protein); A0A482X417 (Uncharacterized protein); A0A482X4W8 (Uncharacterized protein); A0A482X7L2 (MYND-type domain-containing protein); A0A482X7Y8 (Dynein assembly factor 1, axonemal homolog); A0A482XCY0 (Uncharacterized protein); A0A482XH99 (Uncharacterized protein) -> Mixed, incl. Inner dynein arm assembly, and Coiled-coil domain-containing protein 40
A0A482WGR8 (NYD-SP28 domain-containing protein); A0A482WLS4 (Uncharacterized protein); A0A482WR74 (Uncharacterized protein); A0A482WYF8 (Uncharacterized protein); A0A482X0T1 (Uncharacterized protein); A0A482X177 (LRRcap domain-containing protein); A0A482X3K6 (Uncharacterized protein); A0A482X417 (Uncharacterized protein); A0A482X7L2 (MYND-type domain-containing protein); A0A482X7Y8 (Dynein assembly factor 1, axonemal homolog); A0A482XH99 (Uncharacterized protein) -> Mixed, incl. Inner dynein arm assembly, and Coiled-coil domain-containing protein 40
A0A482WGR8 (NYD-SP28 domain-containing protein); A0A482WLS4 (Uncharacterized protein); A0A482WR74 (Uncharacterized protein); A0A482X3K6 (Uncharacterized protein); A0A482X417 (Uncharacterized protein); A0A482XH99 (Uncharacterized protein) -> Mixed, incl. Coiled-coil domain-containing protein 40, and Dynein regulatory complex protein
A0A482WFR2 (Uncharacterized protein); A0A482WFV1 (Uncharacterized protein); A0A482WFZ1 (Uncharacterized protein); A0A482WLK9 (ANK_REP_REGION domain-containing protein); A0A482WM48 (Uncharacterized protein); A0A482WQJ3 (Uncharacterized protein); A0A482WR75 (Uncharacterized protein); A0A482WZM7 (Ig-like domain-containing protein); A0A482X5W0 (Protein kinase domain-containing protein); A0A482X5Z6 (Uncharacterized protein); A0A482XA58 (Uncharacterized protein); A0A482XAL9 (Uncharacterized protein); A0A482XAP9 (Uncharacterized protein); A0A482XF72 (Protein kinase domain-containing protein); A0A482XIM3 (Ig-like domain-containing protein); A0A482XKE3 (Ig-like domain-containing protein); A0A482XLS6 (Fibronectin type-III domain-containing protein); A0A482XQD5 (Uncharacterized protein) -> Mixed, incl. Cytoskeletal motor activator activity, and Intracellular distribution of mitochondria
A0A482WK63 (Uncharacterized protein); A0A482WKU8 (Uncharacterized protein); A0A482WQ24 (Uncharacterized protein); A0A482XPX0 (Uncharacterized protein); A0A482XPY1 (Uncharacterized protein); A0A482XRB3 (Uncharacterized protein) -> Sperm tail C-terminal domain, and Dynein regulatory complex subunit 7
A0A482WFR2 (Uncharacterized protein); A0A482WFV1 (Uncharacterized protein); A0A482WLK9 (ANK_REP_REGION domain-containing protein); A0A482WM48 (Uncharacterized protein); A0A482WQJ3 (Uncharacterized protein); A0A482WR75 (Uncharacterized protein); A0A482WZM7 (Ig-like domain-containing protein); A0A482X5W0 (Protein kinase domain-containing protein); A0A482X5Z6 (Uncharacterized protein); A0A482XAP9 (Uncharacterized protein); A0A482XKE3 (Ig-like domain-containing protein); A0A482XLS6 (Fibronectin type-III domain-containing protein) -> Mixed, incl. Intracellular distribution of mitochondria, and HYR domain
A0A482WKU9 (Uncharacterized protein); A0A482WPL0 (Uncharacterized protein); A0A482WWZ1 (DUF4821 domain-containing protein); A0A482XJK4 (Uncharacterized protein); A0A482XNA8 (Uncharacterized protein); A0A482XRA6 (Uncharacterized protein) -> Mixed, incl. CFAP91 domain, and Sperm axoneme assembly
A0A482WER8 (Uncharacterized protein); A0A482WEV8 (Uncharacterized protein); A0A482WGL3 (WD_REPEATS_REGION domain-containing protein); A0A482WHZ5 (Carboxylic ester hydrolase); A0A482WIJ9 (FHA domain-containing protein); A0A482WIY6 (CortBP2 domain-containing protein); A0A482WJ59 (Uncharacterized protein); A0A482WN16 (Uncharacterized protein); A0A482WNI4 (Uncharacterized protein); A0A482WNJ0 (Protein kinase domain-containing protein); A0A482WQA9 (COesterase domain-containing protein); A0A482WQB5 (Uncharacterized protein); A0A482WR82 (LisH domain-containing protein); A0A482WSW4 (Serine/threonine-protein phosphatase); A0A482WUM6 (Serine/threonine-protein phosphatase); A0A482WV34 (Uncharacterized protein); A0A482WVF6 (Uncharacterized protein); A0A482WXE9 (Serine/threonine-protein phosphatase); A0A482X0S6 (ANK_REP_REGION domain-containing protein); A0A482X1H2 (Serine/threonine-protein phosphatase); A0A482X1P6 (Uncharacterized protein); A0A482X1R9 (ANK_REP_REGION domain-containing protein); A0A482X2C6 (Serine/threonine-protein phosphatase); A0A482X463 (Uncharacterized protein); A0A482X538 (Protein phosphatase methylesterase 1); A0A482X564 (Uncharacterized protein); A0A482X5U3 (Serine/threonine-protein phosphatase 2A activator); A0A482X6U0 (Uncharacterized protein); A0A482XAF3 (Uncharacterized protein); A0A482XBQ7 (Uncharacterized protein); A0A482XCM0 (Uncharacterized protein); A0A482XDV5 (EF-hand_13 domain-containing protein); A0A482XEY9 (AB hydrolase-1 domain-containing protein); A0A482XFF6 (Uncharacterized protein); A0A482XG63 (Serine/threonine protein phosphatase 2A regulatory subunit); A0A482XGP3 (Serine/threonine-protein phosphatase); A0A482XGW5 (Serine/threonine protein phosphatase 2A regulatory subunit); A0A482XIJ7 (Serine/threonine-protein phosphatase); A0A482XIQ1 (Uncharacterized protein); A0A482XIW8 (EF-hand_13 domain-containing protein); A0A482XIZ9 (Lipase); A0A482XMR4 (Serine/threonine-protein phosphatase 2A 55 kDa regulatory subunit B); A0A482XNI4 (Carboxylic ester hydrolase); A0A482XNQ1 (SMK-1 domain-containing protein); A0A482XNW3 (Uncharacterized protein); A0A482XQJ8 (CBM21 domain-containing protein); A0A482XS91 (Serine/threonine-protein phosphatase) -> Mixed, incl. Phosphatase regulator activity, and Protein phosphatase 2A homologues, catalytic domain.
A0A482WER8 (Uncharacterized protein); A0A482WEV8 (Uncharacterized protein); A0A482WGL3 (WD_REPEATS_REGION domain-containing protein); A0A482WIJ9 (FHA domain-containing protein); A0A482WIY6 (CortBP2 domain-containing protein); A0A482WJ59 (Uncharacterized protein); A0A482WN16 (Uncharacterized protein); A0A482WNI4 (Uncharacterized protein); A0A482WNJ0 (Protein kinase domain-containing protein); A0A482WQB5 (Uncharacterized protein); A0A482WR82 (LisH domain-containing protein); A0A482WSW4 (Serine/threonine-protein phosphatase); A0A482WUM6 (Serine/threonine-protein phosphatase); A0A482WVF6 (Uncharacterized protein); A0A482WXE9 (Serine/threonine-protein phosphatase); A0A482X0S6 (ANK_REP_REGION domain-containing protein); A0A482X1H2 (Serine/threonine-protein phosphatase); A0A482X1P6 (Uncharacterized protein); A0A482X1R9 (ANK_REP_REGION domain-containing protein); A0A482X2C6 (Serine/threonine-protein phosphatase); A0A482X463 (Uncharacterized protein); A0A482X538 (Protein phosphatase methylesterase 1); A0A482X564 (Uncharacterized protein); A0A482X5U3 (Serine/threonine-protein phosphatase 2A activator); A0A482X6U0 (Uncharacterized protein); A0A482XAF3 (Uncharacterized protein); A0A482XBQ7 (Uncharacterized protein); A0A482XCM0 (Uncharacterized protein); A0A482XDV5 (EF-hand_13 domain-containing protein); A0A482XFF6 (Uncharacterized protein); A0A482XG63 (Serine/threonine protein phosphatase 2A regulatory subunit); A0A482XGP3 (Serine/threonine-protein phosphatase); A0A482XGW5 (Serine/threonine protein phosphatase 2A regulatory subunit); A0A482XIJ7 (Serine/threonine-protein phosphatase); A0A482XIQ1 (Uncharacterized protein); A0A482XIW8 (EF-hand_13 domain-containing protein); A0A482XMR4 (Serine/threonine-protein phosphatase 2A 55 kDa regulatory subunit B); A0A482XNQ1 (SMK-1 domain-containing protein); A0A482XNW3 (Uncharacterized protein); A0A482XQJ8 (CBM21 domain-containing protein); A0A482XS91 (Serine/threonine-protein phosphatase) -> Mixed, incl. Magnesium-dependent protein serine/threonine phosphatase complex, and FAR/SIN/STRIPAK complex
A0A482WER8 (Uncharacterized protein); A0A482WJ59 (Uncharacterized protein); A0A482WNI4 (Uncharacterized protein); A0A482WR82 (LisH domain-containing protein); A0A482WSW4 (Serine/threonine-protein phosphatase); A0A482WUM6 (Serine/threonine-protein phosphatase); A0A482WVF6 (Uncharacterized protein); A0A482WXE9 (Serine/threonine-protein phosphatase); A0A482X0S6 (ANK_REP_REGION domain-containing protein); A0A482X1H2 (Serine/threonine-protein phosphatase); A0A482X1R9 (ANK_REP_REGION domain-containing protein); A0A482X2C6 (Serine/threonine-protein phosphatase); A0A482X538 (Protein phosphatase methylesterase 1); A0A482X564 (Uncharacterized protein); A0A482X5U3 (Serine/threonine-protein phosphatase 2A activator); A0A482X6U0 (Uncharacterized protein); A0A482XAF3 (Uncharacterized protein); A0A482XBQ7 (Uncharacterized protein); A0A482XCM0 (Uncharacterized protein); A0A482XDV5 (EF-hand_13 domain-containing protein); A0A482XFF6 (Uncharacterized protein); A0A482XG63 (Serine/threonine protein phosphatase 2A regulatory subunit); A0A482XGP3 (Serine/threonine-protein phosphatase); A0A482XGW5 (Serine/threonine protein phosphatase 2A regulatory subunit); A0A482XIJ7 (Serine/threonine-protein phosphatase); A0A482XIQ1 (Uncharacterized protein); A0A482XIW8 (EF-hand_13 domain-containing protein); A0A482XMR4 (Serine/threonine-protein phosphatase 2A 55 kDa regulatory subunit B); A0A482XNQ1 (SMK-1 domain-containing protein); A0A482XNW3 (Uncharacterized protein); A0A482XQJ8 (CBM21 domain-containing protein); A0A482XS91 (Serine/threonine-protein phosphatase) -> Mixed, incl. Magnesium-dependent protein serine/threonine phosphatase complex, and Serine-threonine protein phosphatase, N-terminal
A0A482WER8 (Uncharacterized protein); A0A482WJ59 (Uncharacterized protein); A0A482WNI4 (Uncharacterized protein); A0A482WR82 (LisH domain-containing protein); A0A482WSW4 (Serine/threonine-protein phosphatase); A0A482WXE9 (Serine/threonine-protein phosphatase); A0A482X2C6 (Serine/threonine-protein phosphatase); A0A482X538 (Protein phosphatase methylesterase 1); A0A482X564 (Uncharacterized protein); A0A482X5U3 (Serine/threonine-protein phosphatase 2A activator); A0A482X6U0 (Uncharacterized protein); A0A482XAF3 (Uncharacterized protein); A0A482XBQ7 (Uncharacterized protein); A0A482XCM0 (Uncharacterized protein); A0A482XDV5 (EF-hand_13 domain-containing protein); A0A482XFF6 (Uncharacterized protein); A0A482XG63 (Serine/threonine protein phosphatase 2A regulatory subunit); A0A482XGW5 (Serine/threonine protein phosphatase 2A regulatory subunit); A0A482XIW8 (EF-hand_13 domain-containing protein); A0A482XMR4 (Serine/threonine-protein phosphatase 2A 55 kDa regulatory subunit B); A0A482XNQ1 (SMK-1 domain-containing protein) -> Magnesium-dependent protein serine/threonine phosphatase complex, and E2F mediated regulation of DNA replication
A0A482WER8 (Uncharacterized protein); A0A482WJ59 (Uncharacterized protein); A0A482WNI4 (Uncharacterized protein); A0A482WR82 (LisH domain-containing protein); A0A482WSW4 (Serine/threonine-protein phosphatase); A0A482WXE9 (Serine/threonine-protein phosphatase); A0A482X538 (Protein phosphatase methylesterase 1); A0A482X564 (Uncharacterized protein); A0A482XBQ7 (Uncharacterized protein); A0A482XDV5 (EF-hand_13 domain-containing protein); A0A482XFF6 (Uncharacterized protein); A0A482XG63 (Serine/threonine protein phosphatase 2A regulatory subunit); A0A482XGW5 (Serine/threonine protein phosphatase 2A regulatory subunit); A0A482XIW8 (EF-hand_13 domain-containing protein); A0A482XMR4 (Serine/threonine-protein phosphatase 2A 55 kDa regulatory subunit B) -> E2F mediated regulation of DNA replication, and Protein phosphatase 2A, regulatory B subunit, B56
A0A482WER8 (Uncharacterized protein); A0A482WSW4 (Serine/threonine-protein phosphatase); A0A482WXE9 (Serine/threonine-protein phosphatase); A0A482XBQ7 (Uncharacterized protein); A0A482XDV5 (EF-hand_13 domain-containing protein); A0A482XFF6 (Uncharacterized protein); A0A482XG63 (Serine/threonine protein phosphatase 2A regulatory subunit); A0A482XGW5 (Serine/threonine protein phosphatase 2A regulatory subunit); A0A482XIW8 (EF-hand_13 domain-containing protein); A0A482XMR4 (Serine/threonine-protein phosphatase 2A 55 kDa regulatory subunit B) -> Protein phosphatase type 2A complex, and Serine/threonine-protein phosphatase 2A regulatory subunit B subunit gamma
A0A482WXE9 (Serine/threonine-protein phosphatase); A0A482XFF6 (Uncharacterized protein); A0A482XG63 (Serine/threonine protein phosphatase 2A regulatory subunit); A0A482XGW5 (Serine/threonine protein phosphatase 2A regulatory subunit); A0A482XMR4 (Serine/threonine-protein phosphatase 2A 55 kDa regulatory subunit B) -> Protein phosphatase type 2A complex
A0A482WLK9 (ANK_REP_REGION domain-containing protein); A0A482WM48 (Uncharacterized protein); A0A482WQJ3 (Uncharacterized protein); A0A482X5W0 (Protein kinase domain-containing protein); A0A482X5Z6 (Uncharacterized protein) -> Intracellular distribution of mitochondria, and Pancreatic trypsin inhibitor Kunitz domain
A0A482X2C6 (Serine/threonine-protein phosphatase); A0A482X5U3 (Serine/threonine-protein phosphatase 2A activator); A0A482X6U0 (Uncharacterized protein); A0A482XAF3 (Uncharacterized protein); A0A482XCM0 (Uncharacterized protein); A0A482XNQ1 (SMK-1 domain-containing protein) -> TAP42-like family, and Protein phosphatase activator activity
